Cell cycle organisation > DNA replication > elongation > DNA polymerase epsilon complex > catalytic component POL2/POLE1
Miscanthus sinensis, MapMan bin assignment (PLAZA 5.0)

Identifier: 13.2.3.3.1
Parent bin: Cell cycle organisation > DNA replication > elongation > DNA polymerase epsilon complex

Genes assigned to this bin (3):
- Misin08G145700
- MisinT501800
- MisinT501700
